One subsystem of EMBL GEMs Methyloceanibacter methanicus R 67174, a genome-scale metabolic model of Methyloceanibacter methanicus R 67174: 29 reactions and 16 genes.
The model file names no subsystems; reactions are grouped by the subsystem or pathway that their identifiers have in BiGG, VMH, KEGG or MetaCyc, so a group may be only a fragment of its pathway.

- H2O + Two disacharide linked murein units, pentapeptide crosslinked tetrapeptide (A2pm->D-ala) (middle of chain) -> Two linked disacharide pentapeptide and tetrapeptide murein units (uncrosslinked, middle of chain) in the periplasm. Murein D,D-endopeptidase (murein5px4p) (periplasm), encoded by WP_069438365.1 or WP_083240308.1.
- H2O + Three disacharide linked murein units (tetrapeptide crosslinked tetrapeptide (A2pm->D-ala) & tetrapeptide corsslinked tetrapeptide (A2pm->D-ala)) (middle of chain) -> Three disacharide linked murein units (tetrapeptide crosslinked tetrapeptide (A2pm->D-ala), one uncrosslinked tetrapaptide) (middle of chain) in the periplasm. Murein D,D-endopeptidase (murein4px4px4p) (periplasm), encoded by WP_069438365.1 or WP_083240308.1.
- Three disacharide linked murein units (tetrapeptide crosslinked tetrapeptide (A2pm->D-ala), one uncrosslinked tetrapaptide) (middle of chain) -> N-Acetyl-D-glucosamine(anhydrous)N-Acetylmuramyl-tetrapeptide + Two disacharide linked murein units, tetrapeptide corsslinked tetrapeptide (A2pm->D-ala) (middle of chain) in the periplasm. Murein lytic transglycosylase (murein4px4p4p) (periplasm), encoded by WP_069436596.1 or WP_069437155.1 or WP_083240286.1 or WP_083240670.1.
- N-Acetyl-D-glucosamine(anhydrous)N-Acetylmuramyl-tetrapeptide + H2O -> L-alanine-D-glutamate-meso-2,6-diaminoheptanedioate-D-alanine + N-Acetyl-D-glucosamine(anhydrous)N-Acetylmuramic acid in the periplasm. N-Acetyl-D-glucosamine(anhydrous)N-Acetylmuramyl-tetrapeptide amidase (periplasm), encoded by WP_083240632.1.
- ATP [cytosol] + H2O [cytosol] + L-alanine-D-glutamate-meso-2,6-diaminoheptanedioate-D-alanine [periplasm] -> L-alanine-D-glutamate-meso-2,6-diaminoheptanedioate-D-alanine [cytosol] + ADP [cytosol] + H+ [cytosol] + Phosphate [cytosol]. Tetrapeptide (LalaDgluMdapDala) transport via ABC system (periplasm), no gene assigned.
- L-alanine-D-glutamate-meso-2,6-diaminoheptanedioate-D-alanine + H2O -> L-alanine-D-glutamate-meso-2,6-diaminoheptanedioate + D-Alanine in the cytosol. Tetrapeptide L,D-carboxypeptidase, no gene assigned.
- L-alanine-D-glutamate-meso-2,6-diaminoheptanedioate + H2O -> Meso-2,6-Diaminoheptanedioate + L-alanine-D-glutamate in the cytosol. L-alanyl-gamma-D-glutamyl-meso-diaminopimelate hydrolase, no gene assigned.
- L-alanine-D-glutamate <-> L-alanine-L-glutamate in the cytosol. L-alanyl-gamma-glutamate epimerase (EC 5.1.1.20), encoded by WP_069437531.1.
- L-alanine-L-glutamate + H2O -> L-Alanine + L-Glutamate in the cytosol. L-alanyl-gamma-L-glutamate peptidase (EC 3.4.13.18), no gene assigned.
- N-Acetyl-D-glucosamine(anhydrous)N-Acetylmuramic acid [periplasm] + H+ [periplasm] -> N-Acetyl-D-glucosamine(anhydrous)N-Acetylmuramic acid [cytosol] + H+ [cytosol]. GlcNAc-anhMurNAc transport in via proton symport (periplasm), encoded by WP_069436786.1.
- N-Acetyl-D-glucosamine(anhydrous)N-Acetylmuramic acid + H2O -> N-Acetyl-D-glucosamine + 1,6-anhydrous-N-Acetylmuramate in the cytosol. N-Acetyl-D-glucosamine(anhydrous)N-Acetylmuramyl beta -1,4-N-acetylglucosaminidase, encoded by WP_069437658.1 or WP_083240394.1.
- N-Acetyl-D-glucosamine + ATP -> N-Acetyl-D-glucosamine 6-phosphate + ADP + H+ in the cytosol. N-acetylglucosamine kinase (EC 2.7.1.59), no gene assigned.
- 1,6-anhydrous-N-Acetylmuramate + ATP + H2O -> N-acetylmuramate 6-phosphate + ADP + H+ in the cytosol. 1,6-anhydrous-N-Acetylmuramate kinase, no gene assigned.
- N-Acetyl-D-glucosamine(anhydrous)N-Acetylmuramyl-tetrapeptide [periplasm] + H+ [periplasm] -> N-Acetyl-D-glucosamine(anhydrous)N-Acetylmuramyl-tetrapeptide [cytosol] + H+ [cytosol]. GlcNAc-anhMurNAc tetrapeptide transport in via proton symport (periplasm), encoded by WP_069436786.1.
- N-Acetyl-D-glucosamine(anhydrous)N-Acetylmuramyl-tetrapeptide + H2O -> L-alanine-D-glutamate-meso-2,6-diaminoheptanedioate-D-alanine + N-Acetyl-D-glucosamine(anhydrous)N-Acetylmuramic acid in the cytosol. N-Acetyl-D-glucosamine(anhydrous)N-Acetylmuramyl-tetrapeptide amidase, encoded by WP_069438410.1.
- N-Acetyl-D-glucosamine(anhydrous)N-Acetylmuramyl-tetrapeptide + H2O -> N-Acetyl-D-glucosamine + 1,6-anhydrous-N-Acetylmuramyl-tetrapeptide in the cytosol. N-Acetyl-D-glucosamine(anhydrous)N-Acetylmuramyl-tetrapeptide beta -1,4-N-acetylglucosaminidase, encoded by WP_069437658.1 or WP_083240394.1.
- 1,6-anhydrous-N-Acetylmuramyl-tetrapeptide + H2O -> L-alanine-D-glutamate-meso-2,6-diaminoheptanedioate-D-alanine + 1,6-anhydrous-N-Acetylmuramate in the cytosol. Anhydrous-N-Acetylmuramyl-tetrapeptide amidase, encoded by WP_069438410.1.
- H2O + Two disacharide linked murein units, tetrapeptide corsslinked tetrapeptide (A2pm->D-ala) (middle of chain) -> Two linked disacharide tetrapeptide murein units (uncrosslinked, middle of chain) in the periplasm. Murein D,D-endopeptidase (murein4px4p) (periplasm), encoded by WP_069438365.1 or WP_083240308.1.
- Two linked disacharide tetrapeptide murein units (uncrosslinked, middle of chain) -> 2 N-Acetyl-D-glucosamine(anhydrous)N-Acetylmuramyl-tetrapeptide in the periplasm. Murein lytic transglycosylase (murein4p4p) (periplasm), encoded by WP_069436596.1 or WP_069437155.1 or WP_083240286.1 or WP_083240670.1.
- H2O + Two disacharide linked murein units, tripeptide crosslinked tripeptide (A2pm->A2pm) (middle of chain) -> Two linked disacharide tripeptide murein units (uncrosslinked, middle of chain) in the periplasm. Murein L,D-endopeptidase (murein3px3p) (periplasm), encoded by WP_069436409.1 or WP_069436670.1 or WP_069437663.1 or WP_083240362.1.
- Two linked disacharide tripeptide murein units (uncrosslinked, middle of chain) -> 2 N-Acetyl-D-glucosamine(anhydrous)N-Acetylmuramyl-tripeptide in the periplasm. Murein lytic transglycosylase (murein3p3p) (periplasm), encoded by WP_069436596.1 or WP_069437155.1 or WP_083240286.1 or WP_083240670.1.
- N-Acetyl-D-glucosamine(anhydrous)N-Acetylmuramyl-tripeptide + H2O -> L-alanine-D-glutamate-meso-2,6-diaminoheptanedioate + N-Acetyl-D-glucosamine(anhydrous)N-Acetylmuramic acid in the periplasm. N-Acetyl-D-glucosamine(anhydrous)N-Acetylmuramyl-tripeptide amidase (periplasm), encoded by WP_083240632.1.
- ATP [cytosol] + H2O [cytosol] + L-alanine-D-glutamate-meso-2,6-diaminoheptanedioate [periplasm] -> L-alanine-D-glutamate-meso-2,6-diaminoheptanedioate [cytosol] + ADP [cytosol] + H+ [cytosol] + Phosphate [cytosol]. Tripeptide (LalaDgluMdap) transport via ABC system (periplasm), no gene assigned.
- N-Acetyl-D-glucosamine(anhydrous)N-Acetylmuramyl-tripeptide [periplasm] + H+ [periplasm] -> N-Acetyl-D-glucosamine(anhydrous)N-Acetylmuramyl-tripeptide [cytosol] + H+ [cytosol]. GlcNAc-anhMurNAc tripeptide transport in via proton symport (periplasm), encoded by WP_069436786.1.
- N-Acetyl-D-glucosamine(anhydrous)N-Acetylmuramyl-tripeptide + H2O -> L-alanine-D-glutamate-meso-2,6-diaminoheptanedioate + N-Acetyl-D-glucosamine(anhydrous)N-Acetylmuramic acid in the cytosol. N-Acetyl-D-glucosamine(anhydrous)N-Acetylmuramyl-tripeptide amidase, encoded by WP_069438410.1.
- N-Acetyl-D-glucosamine(anhydrous)N-Acetylmuramyl-tripeptide + H2O -> N-Acetyl-D-glucosamine + 1,6-anhydrous-N-Acetylmuramyl-tripeptide in the cytosol. N-Acetyl-D-glucosamine(anhydrous)N-Acetylmuramyl-tripeptide beta -1,4-N-acetylglucosaminidase, encoded by WP_069437658.1 or WP_083240394.1.
- 1,6-anhydrous-N-Acetylmuramyl-tripeptide + H2O -> L-alanine-D-glutamate-meso-2,6-diaminoheptanedioate + 1,6-anhydrous-N-Acetylmuramate in the cytosol. Anhydrous-N-Acetylmuramyl-tripeptide amidase, encoded by WP_069438410.1.
- H2O + Two disacharide linked murein units, pentapeptide corsslinked tripeptide (A2pm->A2pm) (middle of chain) -> Two linked disacharide pentapeptide and tripeptide murein units (uncrosslinked, middle of chain) in the periplasm. Murein L,D-endopeptidase (murein5px3p) (periplasm), encoded by WP_069436409.1 or WP_069436670.1 or WP_069437663.1 or WP_083240362.1.
- Two linked disacharide tetrapeptide and tripeptide murein units (uncrosslinked, middle of chain) -> N-Acetyl-D-glucosamine(anhydrous)N-Acetylmuramyl-tripeptide + N-Acetyl-D-glucosamine(anhydrous)N-Acetylmuramyl-tetrapeptide in the periplasm. Murein lytic transglycosylase (murein4p3p) (periplasm), encoded by WP_069436596.1 or WP_069437155.1 or WP_083240286.1 or WP_083240670.1.

Genes: WP_069438410.1, WP_083240632.1, WP_069437658.1, WP_083240394.1, WP_069436786.1, WP_069437531.1, WP_069438365.1, WP_083240308.1, WP_069436409.1, WP_069436670.1, WP_069437663.1, WP_083240362.1, WP_069436596.1, WP_069437155.1, WP_083240286.1, WP_083240670.1

Subsystem: Murein Recycling